Glutathione biosynthesis in Caballeronia novacaledonica

Class: Sulfur metabolism. Proteins placed by automatic annotation (unreviewed entries).

Sub-pathway: glutathione from L-cysteine and L-glutamate
Step 1 of 2: glutamate--cysteine ligase (EC 6.3.2.2). Genes: gshA (NOV72_01506, A0A2U3I2C3)
  L-cysteine + L-glutamate + ATP = gamma-L-glutamyl-L-cysteine + ADP + phosphate + H(+) [RHEA:13285]
Step 2 of 2: glutathione synthase (EC 6.3.2.3). Genes: gshB (NOV72_04637, A0A2U3IB61)
  gamma-L-glutamyl-L-cysteine + glycine + ATP = glutathione + ADP + phosphate + H(+) [RHEA:13557]
